# Inositol phosphate metabolism - Corynebacterium choanae
KEGG pathway ccho00562
Organism: Corynebacterium choanae (Prokaryotes > Bacteria > Actinomycetota > Corynebacterium)
The steps and any description are KEGG's general ones. This genome's genes are matched to them by orthology.
Class: Metabolism > Carbohydrate metabolism

Reactions
  1D-myo-Inositol 3-phosphate => myo-Inositol. 1D-myo-Inositol 3-phosphate + H2O <=> myo-Inositol + Orthophosphate (R01187, EC 3.1.3.25). Catalysed by myo-inositol-1(or 4)-monophosphatase: suhB2 (CCHOA_06695).
  Inositol 1-phosphate => myo-Inositol. Inositol 1-phosphate + H2O <=> myo-Inositol + Orthophosphate (R01185, EC 3.1.3.25). Catalysed by myo-inositol-1(or 4)-monophosphatase: suhB2.
  Glycerone phosphate => D-Glyceraldehyde 3-phosphate. D-Glyceraldehyde 3-phosphate <=> Glycerone phosphate (R01015, EC 5.3.1.1). Catalysed by triosephosphate isomerase (TIM): tpiA (CCHOA_06190).
  1D-myo-Inositol 3-phosphate => 1-Phosphatidyl-1D-myo-inositol 3-phosphate. 1D-myo-Inositol 3-phosphate + CDP-diacylglycerol <=> 1-Phosphatidyl-1D-myo-inositol 3-phosphate + CMP (R13328, EC 2.7.8.-). Catalysed by phosphatidylinositol phosphate synthase: pgsA1 (CCHOA_06565).
  myo-Inositol 4-phosphate => myo-Inositol. myo-Inositol 4-phosphate + H2O <=> myo-Inositol + Orthophosphate (R01186, EC 3.1.3.25). Catalysed by myo-inositol-1(or 4)-monophosphatase: suhB2.
